Thiamine biosynthesis in Rosistilla oblonga CA51

Genome GCF_007751715.1 (Planctomycetota); 7 of 11 orthologous groups present.

- ThiC, 4-amino-2-methyl-5-hydroxymethylpyrimidine (HMP) synthase ThiC (COG0422; EC 4.1.99.17): CA51_RS04385 (WP_145118140.1, 443 aa)
  5-amino-1-(5-phospho-beta-D-ribosyl)imidazole + S-adenosyl-L-methionine = 4-amino-2-methyl-5-(phosphooxymethyl)pyrimidine + CO + 5'-deoxyadenosine + formate + L-methionine + 3 H(+)
- ThiD, Hydroxymethylpyrimidine/phosphomethylpyrimidine kinase (COG0351; EC 2.7.1.49;EC 2.7.4.7): CA51_RS10985 (WP_231746123.1, 254 aa)
  4-amino-5-hydroxymethyl-2-methylpyrimidine + ATP = 4-amino-2-methyl-5-(phosphooxymethyl)pyrimidine + ADP + H(+); 4-amino-2-methyl-5-(phosphooxymethyl)pyrimidine + ATP = 4-amino-2-methyl-5-(diphosphooxymethyl)pyrimidine + ADP
- ThiS, Sulfur carrier protein ThiS (COG2104): CA51_RS11390 (WP_145120634.1, 67 aa)
- ThiE, Thiamine monophosphate synthase (COG0352; EC 2.5.1.3): CA51_RS00820 (WP_145117252.1, 357 aa)
  (1) 2-[(2R,5Z)-2-carboxy-4-methylthiazol-5(2H)-ylidene]ethyl phosphate + 4-amino-2-methyl-5-(diphosphooxymethyl)pyrimidine + 2 H(+) = thiamine phosphate + CO2 + diphosphate. (2) 2-(2-carboxy-4-methylthiazol-5-yl)ethyl phosphate + 4-amino-2-methyl-5-(diphosphooxymethyl)pyrimidine + 2 H(+) = thiamine phosphate + CO2 + diphosphate. (3) 4-methyl-5-(2-phosphooxyethyl)-thiazole + 4-amino-2-methyl-5-(diphosphooxymethyl)pyrimidine + H(+) = thiamine phosphate + diphosphate
- ThiG, Thiazole synthase ThiGH, ThiG subunit (COG2022; EC 2.8.1.10): CA51_RS11395 (WP_145120636.1, 284 aa)
  [ThiS sulfur-carrier protein]-C-terminal-Gly-aminoethanethioate + 2-iminoacetate + 1-deoxy-D-xylulose 5-phosphate = [ThiS sulfur-carrier protein]-C-terminal Gly-Gly + 2-[(2R,5Z)-2-carboxy-4-methylthiazol-5(2H)-ylidene]ethyl phosphate + 2 H2O + H(+)
- ThiH, 2-iminoacetate synthase ThiH (COG1060; EC 4.1.99.19): CA51_RS17095 (WP_145122441.1, 392 aa), CA51_RS19315 (WP_145122836.1, 381 aa)
  L-tyrosine + S-adenosyl-L-methionine + NADPH = 2-iminoacetate + 4-methylphenol + 5'-deoxyadenosine + L-methionine + NADP(+)
- ThiL, Thiamine monophosphate kinase (COG0611; EC 2.7.4.16): CA51_RS05470 (WP_145118531.1, 303 aa)
  thiamine phosphate + ATP = thiamine diphosphate + ADP
Not found in this genome: ThiI (COG0301), ThiM (COG2145), ThiN (COG1564), ThiR (COG1992)
